Organism: Sulfurivirga caldicuralii. Proteins placed by automatic annotation (unreviewed entries).

Sub-pathway: protoheme from protoporphyrin-IX
Step 1 of 1: protoporphyrin ferrochelatase (EC 4.98.1.1); coproporphyrin ferrochelatase (EC 4.99.1.9). Genes: hemH (SAMN05443662_0275, A0A1N6DMB9)
  heme b + 2 H(+) = protoporphyrin IX + Fe(2+) [RHEA:22584]
  Fe-coproporphyrin III + 2 H(+) = coproporphyrin III + Fe(2+) [RHEA:49572]

Not placed at a step:
Other members. Genes: SAMN05443662_0013 (A0A1N6DBI4)

Pathway: protoheme biosynthesis (porphyrin-containing compound metabolism) in Sulfurivirga caldicuralii.
